# Fatty acid biosynthesis - Oxalobacter formigenes
KEGG pathway ofo00061
Organism: Oxalobacter formigenes (Prokaryotes > Bacteria > Betaproteobacteria > Oxalobacter)
Genes are placed on KEGG's reference pathway by orthology. The organism may not use every step.
Class: Metabolism > Lipid metabolism

Fatty acid biosynthesis, elongation (module M00083, complete in this genome)
(1) Acetyl-[acyl-carrier protein] + Malonyl-[acyl-carrier protein] => Acetoacetyl-[acp]. Acetyl-[acyl-carrier protein] + Malonyl-[acyl-carrier protein] <=> Acetoacetyl-[acp] + CO2 + Acyl-carrier protein (R04355, EC 2.3.1.179). Catalysed by 3-oxoacyl-[acyl-carrier-protein] synthase II: fabF (BRW83_2098).
(2) Acetoacetyl-[acp] <=> (3R)-3-Hydroxybutanoyl-[acyl-carrier protein]. (3R)-3-Hydroxybutanoyl-[acyl-carrier protein] + NADP+ <=> Acetoacetyl-[acp] + NADPH + H+ (R04533, EC 1.1.1.100). Catalysed by 3-oxoacyl-[acyl-carrier protein] reductase: fabG_2 (BRW83_2100).
(3) (3R)-3-Hydroxybutanoyl-[acyl-carrier protein] <=> But-2-enoyl-[acyl-carrier protein]. (3R)-3-Hydroxybutanoyl-[acyl-carrier protein] <=> But-2-enoyl-[acyl-carrier protein] + H2O (R04428, EC 4.2.1.59). Catalysed by 3-hydroxyacyl-[acyl-carrier-protein] dehydratase: fabZ (BRW83_2000).
(4) But-2-enoyl-[acyl-carrier protein] <=> Butyryl-[acp]. Butyryl-[acp] + NAD+ <=> But-2-enoyl-[acyl-carrier protein] + NADH + H+ (R04429, EC 1.3.1.9). Catalysed by enoyl-[acyl-carrier protein] reductase I: fabI (BRW83_0868). Alternatively: Butyryl-[acp] + NADP+ <=> But-2-enoyl-[acyl-carrier protein] + NADPH + H+ (R04430, EC 1.3.1.10). Catalysed by enoyl-[acyl-carrier protein] reductase I: fabI.
(5) Butyryl-[acp] + Malonyl-[acyl-carrier protein] => 3-Oxohexanoyl-[acp]. Butyryl-[acp] + Malonyl-[acyl-carrier protein] <=> 3-Oxohexanoyl-[acp] + CO2 + Acyl-carrier protein (R04952, EC 2.3.1.179). Catalysed by 3-oxoacyl-[acyl-carrier-protein] synthase II: fabF.
(6) 3-Oxohexanoyl-[acp] <=> (3R)-3-Hydroxyhexanoyl-[acyl-carrier protein]. (3R)-3-Hydroxyhexanoyl-[acyl-carrier protein] + NADP+ <=> 3-Oxohexanoyl-[acp] + NADPH + H+ (R04953, EC 1.1.1.100). Catalysed by 3-oxoacyl-[acyl-carrier protein] reductase: fabG_2.
(7) (3R)-3-Hydroxyhexanoyl-[acyl-carrier protein] <=> trans-Hex-2-enoyl-[acp]. (3R)-3-Hydroxyhexanoyl-[acyl-carrier protein] <=> trans-Hex-2-enoyl-[acp] + H2O (R04954, EC 4.2.1.59). Catalysed by 3-hydroxyacyl-[acyl-carrier-protein] dehydratase: fabZ.
(8) trans-Hex-2-enoyl-[acp] <=> Hexanoyl-[acp]. Hexanoyl-[acp] + NAD+ <=> trans-Hex-2-enoyl-[acp] + NADH + H+ (R04955, EC 1.3.1.9). Catalysed by enoyl-[acyl-carrier protein] reductase I: fabI. Alternatively: Hexanoyl-[acp] + NADP+ <=> trans-Hex-2-enoyl-[acp] + NADPH + H+ (R04956, EC 1.3.1.10). Catalysed by enoyl-[acyl-carrier protein] reductase I: fabI.
(9) Hexanoyl-[acp] + Malonyl-[acyl-carrier protein] => 3-Oxooctanoyl-[acp]. Hexanoyl-[acp] + Malonyl-[acyl-carrier protein] <=> 3-Oxooctanoyl-[acp] + CO2 + Acyl-carrier protein (R04957, EC 2.3.1.179). Catalysed by 3-oxoacyl-[acyl-carrier-protein] synthase II: fabF.
(10) 3-Oxooctanoyl-[acp] <=> (3R)-3-Hydroxyoctanoyl-[acyl-carrier protein]. (3R)-3-Hydroxyoctanoyl-[acyl-carrier protein] + NADP+ <=> 3-Oxooctanoyl-[acp] + NADPH + H+ (R04536, EC 1.1.1.100). Catalysed by 3-oxoacyl-[acyl-carrier protein] reductase: fabG_2.
(11) (3R)-3-Hydroxyoctanoyl-[acyl-carrier protein] <=> trans-Oct-2-enoyl-[acp]. (3R)-3-Hydroxyoctanoyl-[acyl-carrier protein] <=> trans-Oct-2-enoyl-[acp] + H2O (R04537, EC 4.2.1.59). Catalysed by 3-hydroxyacyl-[acyl-carrier-protein] dehydratase: fabZ.
(12) trans-Oct-2-enoyl-[acp] <=> Octanoyl-[acp]. Octanoyl-[acp] + NAD+ <=> trans-Oct-2-enoyl-[acp] + NADH + H+ (R04958, EC 1.3.1.9). Catalysed by enoyl-[acyl-carrier protein] reductase I: fabI. Alternatively: Octanoyl-[acp] + NADP+ <=> trans-Oct-2-enoyl-[acp] + NADPH + H+ (R04959, EC 1.3.1.10). Catalysed by enoyl-[acyl-carrier protein] reductase I: fabI.
(13) Octanoyl-[acp] + Malonyl-[acyl-carrier protein] => 3-Oxodecanoyl-[acp]. Octanoyl-[acp] + Malonyl-[acyl-carrier protein] <=> 3-Oxodecanoyl-[acp] + CO2 + Acyl-carrier protein (R04960, EC 2.3.1.179). Catalysed by 3-oxoacyl-[acyl-carrier-protein] synthase II: fabF.
(14) 3-Oxodecanoyl-[acp] <=> (3R)-3-Hydroxydecanoyl-[acyl-carrier protein]. (3R)-3-Hydroxydecanoyl-[acyl-carrier protein] + NADP+ <=> 3-Oxodecanoyl-[acp] + NADPH (R04534, EC 1.1.1.100). Catalysed by 3-oxoacyl-[acyl-carrier protein] reductase: fabG_2.
(15) (3R)-3-Hydroxydecanoyl-[acyl-carrier protein] <=> trans-Dec-2-enoyl-[acp]. (3R)-3-Hydroxydecanoyl-[acyl-carrier protein] <=> trans-Dec-2-enoyl-[acp] + H2O (R04535, EC 4.2.1.59). Catalysed by 3-hydroxyacyl-[acyl-carrier-protein] dehydratase: fabZ.
(16) trans-Dec-2-enoyl-[acp] <=> Decanoyl-[acp]. Decanoyl-[acp] + NAD+ <=> trans-Dec-2-enoyl-[acp] + NADH + H+ (R04961, EC 1.3.1.9). Catalysed by enoyl-[acyl-carrier protein] reductase I: fabI. Alternatively: Decanoyl-[acp] + NADP+ <=> trans-Dec-2-enoyl-[acp] + NADPH + H+ (R04962, EC 1.3.1.10). Catalysed by enoyl-[acyl-carrier protein] reductase I: fabI.
(17) Decanoyl-[acp] + Malonyl-[acyl-carrier protein] => 3-Oxododecanoyl-[acp]. Decanoyl-[acp] + Malonyl-[acyl-carrier protein] <=> 3-Oxododecanoyl-[acp] + CO2 + Acyl-carrier protein (R04963, EC 2.3.1.179). Catalysed by 3-oxoacyl-[acyl-carrier-protein] synthase II: fabF.
(18) 3-Oxododecanoyl-[acp] <=> (3R)-3-Hydroxydodecanoyl-[acyl-carrier protein]. (3R)-3-Hydroxydodecanoyl-[acyl-carrier protein] + NADP+ <=> 3-Oxododecanoyl-[acp] + NADPH + H+ (R04964, EC 1.1.1.100). Catalysed by 3-oxoacyl-[acyl-carrier protein] reductase: fabG_2.
(19) (3R)-3-Hydroxydodecanoyl-[acyl-carrier protein] <=> trans-Dodec-2-enoyl-[acp]. (3R)-3-Hydroxydodecanoyl-[acyl-carrier protein] <=> trans-Dodec-2-enoyl-[acp] + H2O (R04965, EC 4.2.1.59). Catalysed by 3-hydroxyacyl-[acyl-carrier-protein] dehydratase: fabZ.
(20) trans-Dodec-2-enoyl-[acp] <=> Dodecanoyl-[acyl-carrier protein]. Dodecanoyl-[acyl-carrier protein] + NAD+ <=> trans-Dodec-2-enoyl-[acp] + NADH + H+ (R04724, EC 1.3.1.9). Catalysed by enoyl-[acyl-carrier protein] reductase I: fabI. Alternatively: Dodecanoyl-[acyl-carrier protein] + NADP+ <=> trans-Dodec-2-enoyl-[acp] + NADPH + H+ (R04725, EC 1.3.1.10). Catalysed by enoyl-[acyl-carrier protein] reductase I: fabI.
(21) Dodecanoyl-[acyl-carrier protein] + Malonyl-[acyl-carrier protein] => 3-Oxotetradecanoyl-[acp]. Dodecanoyl-[acyl-carrier protein] + Malonyl-[acyl-carrier protein] <=> 3-Oxotetradecanoyl-[acp] + CO2 + Acyl-carrier protein (R04726, EC 2.3.1.179). Catalysed by 3-oxoacyl-[acyl-carrier-protein] synthase II: fabF.
(22) 3-Oxotetradecanoyl-[acp] <=> (3R)-3-Hydroxytetradecanoyl-[acyl-carrier protein]. (3R)-3-Hydroxytetradecanoyl-[acyl-carrier protein] + NADP+ <=> 3-Oxotetradecanoyl-[acp] + NADPH + H+ (R04566, EC 1.1.1.100). Catalysed by 3-oxoacyl-[acyl-carrier protein] reductase: fabG_2.
(23) (3R)-3-Hydroxytetradecanoyl-[acyl-carrier protein] <=> trans-Tetradec-2-enoyl-[acp]. (3R)-3-Hydroxytetradecanoyl-[acyl-carrier protein] <=> trans-Tetradec-2-enoyl-[acp] + H2O (R04568, EC 4.2.1.59). Catalysed by 3-hydroxyacyl-[acyl-carrier-protein] dehydratase: fabZ.
(24) trans-Tetradec-2-enoyl-[acp] <=> Tetradecanoyl-[acp]. Tetradecanoyl-[acp] + NAD+ <=> trans-Tetradec-2-enoyl-[acp] + NADH + H+ (R04966, EC 1.3.1.9). Catalysed by enoyl-[acyl-carrier protein] reductase I: fabI. Alternatively: Tetradecanoyl-[acp] + NADP+ <=> trans-Tetradec-2-enoyl-[acp] + NADPH + H+ (R04967, EC 1.3.1.10). Catalysed by enoyl-[acyl-carrier protein] reductase I: fabI.
(25) Tetradecanoyl-[acp] + Malonyl-[acyl-carrier protein] => 3-Oxohexadecanoyl-[acp]. Tetradecanoyl-[acp] + Malonyl-[acyl-carrier protein] <=> 3-Oxohexadecanoyl-[acp] + CO2 + Acyl-carrier protein (R04968, EC 2.3.1.179). Catalysed by 3-oxoacyl-[acyl-carrier-protein] synthase II: fabF.
(26) 3-Oxohexadecanoyl-[acp] <=> (3R)-3-Hydroxypalmitoyl-[acyl-carrier protein]. (3R)-3-Hydroxypalmitoyl-[acyl-carrier protein] + NADP+ <=> 3-Oxohexadecanoyl-[acp] + NADPH + H+ (R04543, EC 1.1.1.100). Catalysed by 3-oxoacyl-[acyl-carrier protein] reductase: fabG_2.
(27) (3R)-3-Hydroxypalmitoyl-[acyl-carrier protein] <=> trans-Hexadec-2-enoyl-[acp]. (3R)-3-Hydroxypalmitoyl-[acyl-carrier protein] <=> trans-Hexadec-2-enoyl-[acp] + H2O (R04544, EC 4.2.1.59). Catalysed by 3-hydroxyacyl-[acyl-carrier-protein] dehydratase: fabZ.
(28) trans-Hexadec-2-enoyl-[acp] <=> Hexadecanoyl-[acp]. Hexadecanoyl-[acp] + NAD+ <=> trans-Hexadec-2-enoyl-[acp] + NADH + H+ (R04969, EC 1.3.1.9). Catalysed by enoyl-[acyl-carrier protein] reductase I: fabI. Alternatively: Hexadecanoyl-[acp] + NADP+ <=> trans-Hexadec-2-enoyl-[acp] + NADPH + H+ (R04970, EC 1.3.1.10). Catalysed by enoyl-[acyl-carrier protein] reductase I: fabI.

Fatty acid biosynthesis, initiation (module M00082, complete in this genome)
(1) Acetyl-CoA <=> Malonyl-CoA. ATP + Acetyl-CoA + HCO3- <=> ADP + Orthophosphate + Malonyl-CoA (R00742, EC 6.4.1.2). Catalysed by acetyl-CoA carboxylase, biotin carboxylase subunit: accC (BRW83_0518); acetyl-CoA carboxylase carboxyl transferase subunit alpha: accA (BRW83_2156); acetyl-CoA carboxylase carboxyl transferase subunit beta: accD (BRW83_0769); acetyl-CoA carboxylase biotin carboxyl carrier protein: accB (BRW83_0519).
(2) Malonyl-CoA => Malonyl-[acyl-carrier protein]. Malonyl-CoA + Acyl-carrier protein <=> CoA + Malonyl-[acyl-carrier protein] (R01626, EC 2.3.1.39). Catalysed by [acyl-carrier-protein] S-malonyltransferase: fabD_2 (BRW83_2101).
(3) From the substrate of step 1: Acetyl-CoA => Acetyl-[acyl-carrier protein]. Reaction R01624. No gene is listed for this step.
(4) Acetyl-[acyl-carrier protein] + Malonyl-[acyl-carrier protein] => Acetoacetyl-[acp]. Reaction R04355 (fabF), as in step 1 of module M00083.
Alternative to steps 3-4: Acetyl-CoA + Malonyl-[acyl-carrier protein] => Acetoacetyl-[acp]. Acetyl-CoA + Malonyl-[acyl-carrier protein] <=> Acetoacetyl-[acp] + CoA + CO2 (R10707, EC 2.3.1.180). Catalysed by 3-oxoacyl-[acyl-carrier-protein] synthase III: fabH (BRW83_2102).

Further reactions
Hexadecanoic acid => Palmitoyl-CoA. ATP + Hexadecanoic acid + CoA <=> AMP + Palmitoyl-CoA + Diphosphate (R01280, EC 6.2.1.3). Catalysed by long-chain-fatty-acid---CoA ligase: lcfB (BRW83_1893).
Acyl-[acyl-carrier protein] + Malonyl-[acyl-carrier protein] => 3-Oxoacyl-[acyl-carrier protein]. Acyl-[acyl-carrier protein] + Malonyl-[acyl-carrier protein] <=> 3-Oxoacyl-[acyl-carrier protein] + CO2 + Acyl-carrier protein (R02768, EC 2.3.1.179). Catalysed by 3-oxoacyl-[acyl-carrier-protein] synthase II: fabF.
3-Oxoacyl-[acyl-carrier protein] <=> (3R)-3-Hydroxyacyl-[acyl-carrier protein]. (3R)-3-Hydroxyacyl-[acyl-carrier protein] + NADP+ <=> 3-Oxoacyl-[acyl-carrier protein] + NADPH + H+ (R02767, EC 1.1.1.100). Catalysed by 3-oxoacyl-[acyl-carrier protein] reductase: fabG_2.
(3R)-3-Hydroxyacyl-[acyl-carrier protein] <=> trans-2,3-Dehydroacyl-[acyl-carrier protein]. (3R)-3-Hydroxyacyl-[acyl-carrier protein] <=> trans-2,3-Dehydroacyl-[acyl-carrier protein] + H2O (R10208, EC 4.2.1.59). Catalysed by 3-hydroxyacyl-[acyl-carrier-protein] dehydratase: fabZ.
trans-2,3-Dehydroacyl-[acyl-carrier protein] <=> Acyl-[acyl-carrier protein]. Acyl-[acyl-carrier protein] + NAD+ <=> trans-2,3-Dehydroacyl-[acyl-carrier protein] + NADH + H+ (R01403, EC 1.3.1.9). Catalysed by enoyl-[acyl-carrier protein] reductase I: fabI.
trans-2,3-Dehydroacyl-[acyl-carrier protein] <=> Acyl-[acyl-carrier protein]. Acyl-[acyl-carrier protein] + NADP+ <=> trans-2,3-Dehydroacyl-[acyl-carrier protein] + NADPH + H+ (R01404, EC 1.3.1.10). Catalysed by enoyl-[acyl-carrier protein] reductase I: fabI.
Hexadecanoyl-[acp] + Malonyl-[acyl-carrier protein] => 3-Oxostearoyl-[acp]. Hexadecanoyl-[acp] + Malonyl-[acyl-carrier protein] <=> 3-Oxostearoyl-[acp] + Acyl-carrier protein + CO2 (R07762, EC 2.3.1.179). Catalysed by 3-oxoacyl-[acyl-carrier-protein] synthase II: fabF.
3-Oxostearoyl-[acp] <=> (3R)-3-Hydroxyoctadecanoyl-[acyl-carrier protein]. 3-Oxostearoyl-[acp] + NADPH + H+ <=> (3R)-3-Hydroxyoctadecanoyl-[acyl-carrier protein] + NADP+ (R07763, EC 1.1.1.100). Catalysed by 3-oxoacyl-[acyl-carrier protein] reductase: fabG_2.
(3R)-3-Hydroxyoctadecanoyl-[acyl-carrier protein] <=> (2E)-Octadecenoyl-[acp]. (3R)-3-Hydroxyoctadecanoyl-[acyl-carrier protein] <=> (2E)-Octadecenoyl-[acp] + H2O (R07764, EC 2.3.1.-, 4.2.1.-). Catalysed by 3-hydroxyacyl-[acyl-carrier-protein] dehydratase: fabZ.
(2E)-Octadecenoyl-[acp] <=> Octadecanoyl-[acyl-carrier protein]. (2E)-Octadecenoyl-[acp] + NADH + H+ <=> Octadecanoyl-[acyl-carrier protein] + NAD+ (R07765, EC 1.3.1.9). Catalysed by enoyl-[acyl-carrier protein] reductase I: fabI.
Long-chain fatty acid => Long-chain acyl-CoA. ATP + Long-chain fatty acid + CoA <=> AMP + Diphosphate + Long-chain acyl-CoA (R00390, EC 6.2.1.3). Catalysed by long-chain-fatty-acid---CoA ligase: lcfB.

Other genes on the map
acpP (BRW83_2099): Acyl carrier protein [K02078]

Modules complete in this genome
beta-Oxidation, acyl-CoA synthesis (M00086)
Fatty acid biosynthesis, initiation (M00082)
Fatty acid biosynthesis, elongation (M00083)
